# Steroid biosynthesis - Spirosoma sp. KCTC 42546
KEGG pathway spik00100
Organism: Spirosoma sp. KCTC 42546 (Prokaryotes > Bacteria > Bacteroidota > Spirosoma)
Derived from the reference map by orthology, which does not show that the pathway is active here.
Only part of this genome's gene assignments is listed here.
Class: Metabolism > Lipid metabolism

Reactions:
- Delta7-Avenasterol => 5-Dehydroavenasterol. Delta7-Avenasterol + 2 Ferrocytochrome b5 + Oxygen + 2 H+ <=> 5-Dehydroavenasterol + 2 Ferricytochrome b5 + 2 H2O (R07486, EC 1.14.19.20). Catalysed by Delta7-sterol 5-desaturase: EXU85_09615.
- Episterol => 5-Dehydroepisterol. Episterol + 2 Ferrocytochrome b5 + Oxygen + 2 H+ <=> 5-Dehydroepisterol + 2 Ferricytochrome b5 + 2 H2O (R07491, EC 1.14.19.20). Catalysed by Delta7-sterol 5-desaturase: EXU85_09615.
- Lathosterol => 7-Dehydrocholesterol. Lathosterol + 2 Ferrocytochrome b5 + Oxygen + 2 H+ <=> 7-Dehydrocholesterol + 2 Ferricytochrome b5 + 2 H2O (R07215, EC 1.14.19.20). Catalysed by Delta7-sterol 5-desaturase: EXU85_09615.
- Episterol => 5,7,24(28)-Ergostatrienol. Episterol + 2 Ferrocytochrome b5 + Oxygen + 2 H+ <=> 5,7,24(28)-Ergostatrienol + 2 Ferricytochrome b5 + 2 H2O (R07505). Catalysed by Delta7-sterol 5-desaturase: EXU85_09615.
